POLR2H: predicted functional interactions
Reactome functional interaction network. Organism: Homo sapiens.

POLR2H has a predicted functional interaction (classifier score) with MED16 (0.91), MED20 (0.94), MED24 (0.92), MED4 (0.94), MED8 (0.88), PARP1 (0.88), POLR2J2 (0.91), POLR2J3 (0.91), WWP2 (0.89).